L-dopa and L-dopachrome biosynthesis in Undaria pinnatifida
Subsystem of 16bestgem Undaria pinnatifida, a genome-scale metabolic model of Undaria pinnatifida. It holds 3 reactions and 1 gene.

reaction | equation | compartment | EC | gene rule | PMID
MONOPHENOL-MONOOXYGENASE-RXN: L-Tyrosine,L-dopa:oxygen oxidoreductase | L-tyrosine + dioxygen => dopaquinone + H2O | cytosol | - | UNPIN0056CG0410 | -
RXN-11369: rxn02609 | dopaquinone + leucodopachrome => L-dopachrome + L-dopa | cytosol | - | - | -
RXN-8483: rxn11972 | dopaquinone => H+ + leucodopachrome | cytosol | - | - | -